Organism: Gossypium hirsutum
Source: MapMan bin assignment (PLAZA 5.0)

L-lactate dehydrogenase (6):
Gohir.A03G008900, Gohir.A08G171900, Gohir.A12G219850, Gohir.D03G162000, Gohir.D08G190300, Gohir.D12G222000

MapMan bin: Carbohydrate metabolism > fermentation > lactic acid fermentation
Identifier: 3.11.2
Parent bin: Carbohydrate metabolism > fermentation
Child terms with annotated genes: Carbohydrate metabolism > fermentation > lactic acid fermentation > L-lactate dehydrogenase (6)
